Organism: Grifola frondosa. Proteins placed by automatic annotation (unreviewed entries).

Sub-pathway: L-histidine from 5-phospho-alpha-D-ribose 1-diphosphate
Step 2 of 9: phosphoribosyl-ATP diphosphatase (EC 3.6.1.31); histidinol dehydrogenase (EC 1.1.1.23). Genes: HIS4 (A0H81_09983, A0A1C7M129)
  1-(5-phospho-beta-D-ribosyl)-ATP + H2O = 1-(5-phospho-beta-D-ribosyl)-5'-AMP + diphosphate + H(+) [RHEA:22828]
  L-histidinol + 2 NAD(+) + H2O = L-histidine + 2 NADH + 3 H(+) [RHEA:20641]
Step 4 of 9: 1-(5-phosphoribosyl)-5-[(5-phosphoribosylamino)methylideneamino]imidazole-4-carboxamide isomerase (EC 5.3.1.16). Genes: A0H81_04017 (A0A1C7MH14)
  1-(5-phospho-beta-D-ribosyl)-5-[(5-phospho-beta-D-ribosylamino)methylideneamino]imidazole-4-carboxamide = 5-[(5-phospho-1-deoxy-D-ribulos-1-ylimino)methylamino]-1-(5-phospho-beta-D-ribosyl)imidazole-4-carboxamide [RHEA:15469]
Step 6 of 9: imidazoleglycerol-phosphate dehydratase (EC 4.2.1.19). Genes: HIS3 (A0H81_04137, A0A1C7MHK9)
  D-erythro-1-(imidazol-4-yl)glycerol 3-phosphate = 3-(imidazol-4-yl)-2-oxopropyl phosphate + H2O [RHEA:11040]
Step 8 of 9: histidinol-phosphatase (EC 3.1.3.15). Genes: A0H81_13666 (A0A1C7LUD2)
  L-histidinol phosphate + H2O = L-histidinol + phosphate [RHEA:14465]

Not placed at a step:
Other members. Genes: HIS1 (A0H81_08856, A0A1C7M3B1)

Pathway: L-histidine biosynthesis (amino-acid biosynthesis) in Grifola frondosa.
